One subsystem of EMBL GEMs Clostridium glycyrrhizinilyticum JCM 13369, a genome-scale metabolic model of Clostridium glycyrrhizinilyticum JCM 13369: 15 reactions and 11 genes.
The model file names no subsystems; reactions are grouped by the subsystem or pathway that their identifiers have in BiGG, VMH, KEGG or MetaCyc, so a group may be only a fragment of its pathway.

- H+ + 2 Pyruvate → (S)-2-Acetolactate + CO2 in the cytosol. Acetolactate synthase (EC 2.2.1.6), encoded by ilvB or ACZ42O_RS10515 or (ilvB and ilvN) or (ilvB and ACZ42O_RS07245) or (ilvN and ilvB).
- (R)-2,3-Dihydroxy-3-methylbutanoate + Nicotinamide adenine dinucleotide phosphate ⇌ (S)-2-Acetolactate + H+ + Nicotinamide adenine dinucleotide phosphate - reduced in the cytosol. Ketol-acid reductoisomerase (2,3-dihydroxy-3-methylbutanoate) (EC 1.1.1.86), encoded by ilvC.
- (R)-2,3-Dihydroxy-3-methylbutanoate → 3-Methyl-2-oxobutanoate + H2O in the cytosol. Dihydroxy-acid dehydratase (2,3-dihydroxy-3-methylbutanoate) (EC 4.2.1.9), encoded by ilvD.
- 3-Methyl-2-oxobutanoate + Acetyl-CoA + H2O → 3-Carboxy-3-hydroxy-4-methylpentanoate + Coenzyme A + H+ in the cytosol. 2-isopropylmalate synthase (EC 2.3.3.13), no gene assigned.
- 2-Isopropylmaleate + H2O ⇌ 3-Carboxy-3-hydroxy-4-methylpentanoate in the cytosol. 2-isopropylmalate hydratase (EC 4.2.1.33), encoded by ACZ42O_RS05730 and leuC.
- 2-Oxoglutarate + L-Valine ⇌ 3-Methyl-2-oxobutanoate + L-Glutamate in the cytosol. Valine transaminase (EC 2.6.1.6), encoded by WP_083460723.1.
- 2-Oxoglutarate + L-Isoleucine ⇌ (S)-3-Methyl-2-oxopentanoate + L-Glutamate in the cytosol. Isoleucine transaminase (EC 2.6.1.42), encoded by WP_083460723.1.
- 2-Oxoglutarate + L-Leucine ⇌ 4-Methyl-2-oxopentanoate + L-Glutamate in the cytosol. Leucine transaminase (EC 2.6.1.67), encoded by WP_083460723.1.
- 3-Carboxy-2-hydroxy-4-methylpentanoate + Nicotinamide adenine dinucleotide → 3-Carboxy-4-methyl-2-oxopentanoate + H+ + Nicotinamide adenine dinucleotide - reduced in the cytosol. 3-isopropylmalate dehydrogenase (EC 1.1.1.85), encoded by leuB.
- 3-Carboxy-4-methyl-2-oxopentanoate + H+ → 4-Methyl-2-oxopentanoate + CO2 in the cytosol. 2-Oxo-4-methyl-3-carboxypentanoate decarboxylation (EC 1.1.1.85), encoded by leuB (can also be spontaneous).
- 3-Carboxy-2-hydroxy-4-methylpentanoate ⇌ 2-Isopropylmaleate + H2O in the cytosol. 3-isopropylmalate dehydratase (EC 4.2.1.33), encoded by ACZ42O_RS05730 and leuC.
- L-Threonine → 2-Oxobutanoate + Ammonium in the cytosol. L-threonine deaminase (EC 4.3.1.19), encoded by ilvA.
- 2-Oxobutanoate + H+ + Pyruvate → (S)-2-Aceto-2-hydroxybutanoate + CO2 in the cytosol. 2-aceto-2-hydroxybutanoate synthase (EC 2.2.1.6), encoded by (ilvB and ilvN) or (ilvB and ACZ42O_RS07245) or (ilvN and ACZ42O_RS10515) or (ilvN and ilvB).
- (S)-2-Aceto-2-hydroxybutanoate + H+ + Nicotinamide adenine dinucleotide phosphate - reduced ⇌ (R)-2,3-Dihydroxy-3-methylpentanoate + Nicotinamide adenine dinucleotide phosphate in the cytosol. Ketol-acid reductoisomerase (2-Acetolactate) (EC 1.1.1.86), encoded by ilvC.
- (R)-2,3-Dihydroxy-3-methylpentanoate → (S)-3-Methyl-2-oxopentanoate + H2O in the cytosol. Dihydroxy-acid dehydratase (2,3-dihydroxy-3-methylpentanoate) (EC 4.2.1.9), encoded by ilvD.

Subsystem: Valine, leucine, and isoleucine metabolism